A KEGG organism pathway
Organism: Chiloscyllium plagiosum (whitespotted bambooshark) (Eukaryotes > Animals > other Vertebrates > Cartilaginous fishes)
Projected from a reference pathway through KEGG orthologs, so not all of it need apply to this organism.

[Interactions and regulation (reference wiring, genes placed by orthology)]
- sugt1 activates nod1/122564432 [NOD1]/122564434 [NOD1].
- nod1/122564432 [NOD1]/122564434 [NOD1] activates atg16l2/atg16l1/122555765 [ATG16L1] and ripk2.
- atg16l2/atg16l1/122555765 [ATG16L1] binds atg5.
- atg16l2/atg16l1/122555765 [ATG16L1] activates gabarapa group (gabarapa, gabarapl2, map1lc3c, 122553204 [MAP1LC], 122558728 [MAP1LC], 122560259 [MAP1LC]).
- atg5 activates gabarapa group.
- ripk2 activates tab1/tab2/tab3 and traf3/122542695 [TRAF3].
- tab1/tab2/tab3 binds map3k7.
- map3k7 activates chuk/ikbkb, mapk1, mapk8a/mapk10/122556642 [JNK] and mapk11 group (mapk11, zgc:171775, 122561715 [P38], 122563201 [P38], 122563202 [P38]) by phosphorylation.
- chuk/ikbkb activates nfkbiab/nfkbib/122542778 [NFKBIA] by phosphorylation.
- nfkbiab/nfkbib/122542778 [NFKBIA] dissociates from nfkb1/122556673 [NFKB1].
- nfkb1/122556673 [NFKB1] activates il1b, 122540506 [IL18]/122540580 [IL18], il6/122550242 [IL6], tnfa/122547087 [TNF] and 122539274 [IL8] group (122539274 [IL8], 122539455 [IL8], 122545460 [IL8], 122547504 [IL8], 122553041 [IL8], 122553046 [IL8], 122553055 [IL8], 122555799 [IL8], 122555808 [IL8], 122555815 [IL8], 122555821 [IL8], 122556917 [IL8]).
- mapk1 activates jun by phosphorylation.
- jun activates il1b, 122540506 [IL18]/122540580 [IL18], il6/122550242 [IL6], tnfa/122547087 [TNF] and 122539274 [IL8] group.
- mapk11 group activates jun by phosphorylation.
- mapk8a/mapk10/122556642 [JNK] activates jun by phosphorylation.
- shrprbck1r/rbck1/si:dkey-181m9.8 activates ripk2 by ubiquitination.
- xiap activates ripk2 by ubiquitination.
- birc2 activates ripk2 by ubiquitination.
- trip6 activates ripk2.
- traf2b group (traf2b, traf6, 122541173 [TRAF2], 122541513 [TRAF2], 122552801 [TRAF5]) activates ripk2.
- tnfaip3/122564311 [TNFAIP3] activates ripk2.
- 122557923 [ERBIN] inhibits nod2.
- nod2 activates ripk2, atg5 and atg16l2/atg16l1/122555765 [ATG16L1].
- 122542122 [IRF3] activates 122539638 [IFNA] group (122539638 [IFNA], 122539994 [IFNA], 122545111 [IFNA], 122550331 [IFNA]).
- 122543523 [IRF9] binds 122543210 [STAT1]/122551254 [STAT1].
- Calcium cation activates casr group (casr, gprc6a, 122539908 [GPRC6A], 122545366 [GPRC6A], 122547221 [GPRC6A]).
- casr group activates plcb1/plcb4a/122553871 [PLCB].
- plcb1/plcb4a/122553871 [PLCB] activates D-myo-Inositol 1,4,5-trisphosphate.
- D-myo-Inositol 1,4,5-trisphosphate activates itpr1b/itpr2/itpr3.
- itpr1b/itpr2/itpr3 activates Calcium cation.
- 122554620 [RNASEL] activates dhx33.
- jak1 binds 122552298 [TYK2].
- jak1 activates 122543210 [STAT1]/122551254 [STAT1].
- ticam1 activates 122542122 [IRF3].
- nampt2/nampt1 activates cybb.
- cybb binds cyba.
- L-Homocysteine activates cybb.
- ripk1l activates dnm1l.
- txnipa binds txn2 group (txn2, 122542853 [TXN], 122542854 [TXN], 122542856 [TXN], 122542947 [TXN], 122562929 [TXN], 122562945 [TXN]).
- sugt1 binds 122548578 [HSP90A]/122553510 [HSP90A].
- nfkbiab/nfkbib/122542778 [NFKBIA] activates nfkb1/122556673 [NFKB1] by dissociation.
- myd88 activates irak4.
- irak4 binds traf6.
- 122544333 [NAIP] activates 122552706 [NLRC4].
- caspa activates il1b and 122540506 [IL18]/122540580 [IL18].
- 122558846 [RHOA] activates 122552160 [PKN2]/122554156 [PKN2].
- 122561369 [PRKCD] activates 122552706 [NLRC4] by phosphorylation.
- sting1 activates tbk1/122562920 [TBK1].
- tbk1/122562920 [TBK1] activates 122542122 [IRF3] and nfkb1/122556673 [NFKB1].
- nfkb1/122556673 [NFKB1] activates 122539638 [IFNA] group.

[Genes]
- 122539274: interleukin 8 [K10030]
- 122539455: interleukin 8 [K10030]
- nfkb1 (122539548): nuclear factor NF-kappa-B p105 subunit-like [K02580]
- trpm7 (122539582): transient receptor potential cation channel subfamily M member 7 [K04982; EC 2.7.11.1]
- 122539638: interferon alpha [K05414]
- 122539908: G-protein coupled receptor family C group 6 member A-like [K04622]
- 122539994: interferon alpha [K05414]
- mfn2 (122540337): mitofusin-2 [K06030; EC 3.6.5.-]
- 122540506: interleukin 18 [K05482]
- 122540580: interleukin 18 [K05482]
- nlrx1 (122540587): NLR family member X1 [K12653]
- 122541173: TNF receptor-associated factor 2-like [K03173; EC 2.3.2.27]
- tnfa (122541180): tumor necrosis factor a (TNF superfamily, member 2) [K03156]
- 122541483: guanylate-binding protein 1/3/4/7 [K20899]
- 122541513: TNF receptor-associated factor 2-like isoform X1 [K03173; EC 2.3.2.27]
- antxr1d (122541800): anthrax toxin receptor [K20909]
- mapk8a (122541809): mitogen-activated protein kinase 8 isoform X1 [K04440; EC 2.7.11.24]
- 122541844: voltage-dependent anion channel protein 2 [K15040]
- chuk (122541851): inhibitor of nuclear factor kappa-B kinase subunit alpha isoform X1 [K04467; EC 2.7.11.10]
- mcu (122541914): calcium uniporter protein, mitochondrial isoform X1 [K20858]
- tab1 (122542035): TGF-beta-activated kinase 1 and MAP3K7-binding protein 1 [K04403]
- 122542122: interferon regulatory factor 3-like isoform X1 [K05411]
- txn2 (122542324): thioredoxin, mitochondrial [K03671]
- tp53bp1 (122542426): TP53-binding protein 1 [K20915]
- pstpip1a (122542541): proline-serine-threonine phosphatase-interacting protein 1a isoform X1 [K12804]
- 122542695: TNF receptor-associated factor 3 [K03174]
- nfkbib (122542777): NF-kappa-B inhibitor beta isoform X1 [K02581]
- 122542778: NF-kappa-B inhibitor alpha-like [K04734]
- 122542853: thioredoxin-like [K03671]
- 122542854: thioredoxin-like [K03671]
- 122542856: thioredoxin-like [K03671]
- 122542947: thioredoxin-like [K03671]
- 122543053: anthrax toxin receptor [K20909]
- ikbkb (122543166): inhibitor of nuclear factor kappa-B kinase subunit beta isoform X1 [K07209; EC 2.7.11.10]
- vdac3 (122543170): voltage-dependent anion-selective channel protein 3 isoform X1 [K15041]
- 122543210: signal transducer and activator of transcription 1-like isoform X1 [K11220]
- il1b (122543239): interleukin-1 beta [K04519]
- gabarapa (122543386): GABA(A) receptor-associated protein a [K08341]
- 122543523: interferon regulatory factor 8-like [K04693]
- trip6 (122544290): thyroid receptor-interacting protein 6 [K12792]
- 122544333: baculoviral IAP repeat-containing protein 1-like [K12807]
- 122545111: interferon alpha [K05414]
- 122545366: G-protein coupled receptor family C group 6 member A-like isoform X1 [K04622]
- 122545460: interleukin 8 [K10030]
- gprc6a (122546307): G-protein coupled receptor family C group 6 member A [K04622]
- map3k7 (122546496): mitogen-activated protein kinase kinase kinase 7 isoform X1 [K04427; EC 2.7.11.25]
- 122546793: guanylate-binding protein 1/3/4/7 [K20899]
- 122547087: tumor necrosis factor superfamily, member 2 [K03156]
- 122547221: G-protein coupled receptor family C group 6 member A-like [K04622]
- tnfaip3 (122547276): tumor necrosis factor alpha-induced protein 3 isoform X1 [K11859; EC 3.4.19.12]
- 122547504: interleukin 8 [K10030]
- map1lc3c (122547702): microtubule-associated proteins 1A/1B light chain 3C [K10435]
- txnipa (122548115): thioredoxin-interacting protein [K20910]
- atg5 (122548417): autophagy protein 5 isoform X1 [K08339]
- 122548578: heat shock protein HSP 90-beta [K04079]
- myd88 (122548926): myeloid differentiation primary response protein MyD88 [K04729]
- ripk2 (122549011): receptor-interacting serine/threonine-protein kinase 2-like isoform X1 [K08846; EC 2.7.11.1]
- si:dkey-181m9.8 (122549033): uncharacterized protein si:dkey-181m9.8 isoform X1 [K11974; EC 2.3.2.31]
- 122549716: apoptosis regulator Bcl-2 [K02161]
- shrprbck1r (122550209): ranBP-type and C3HC4-type zinc finger-containing protein 1 [K10630; EC 2.3.2.31]
- 122550242: interleukin 6 [K05405]
- il6 (122550281): interleukin-6 [K05405]
- 122550331: interferon alpha [K05414]
- birc2 (122550418): baculoviral IAP repeat-containing protein 2 [K16060]
- sugt1 (122550439): protein SGT1 homolog isoform X1 [K12795]
- panx1a (122550572): pannexin-1a [K03443]
- atg16l2 (122550962): autophagy-related protein 16-1-like isoform X1 [K17890]
- 122551254: signal transducer and activator of transcription 1-alpha/beta-like isoform X1 [K11220]
- trpm2 (122551474): transient receptor potential cation channel subfamily M member 2 isoform X1 [K04977; EC 3.6.1.13]
- tank (122551629): TRAF family member-associated NF-kappa-B activator [K12650]
- 122552160: serine/threonine-protein kinase N2-like [K23691; EC 2.7.11.13]
- 122552298: non-receptor tyrosine-protein kinase TYK2-like [K11219; EC 2.7.10.2]
- ctsba (122552528): cathepsin B-like isoform X1 [K01363; EC 3.4.22.1]
- 122552576: guanylate-binding protein 1/3/4/7 [K20899]
- 122552706: NLR family CARD domain-containing protein 4 [K12805]
- 122552801: TNF receptor-associated factor 5-like isoform X1 [K09849]
- mapk10 (122552873): mitogen-activated protein kinase 10 isoform X1 [K04440; EC 2.7.11.24]
- antxr2a (122552960): ANTXR cell adhesion molecule 2a [K20909]
- tab2 (122553035): TGF-beta-activated kinase 1 and MAP3K7-binding protein 2 [K04404]
- 122553041: interleukin 8 [K10030]
- 122553046: interleukin 8 [K10030]
- 122553055: interleukin 8 [K10030]
- plcb1 (122553084): 1-phosphatidylinositol 4,5-bisphosphate phosphodiesterase beta-1 isoform X1 [K05858; EC 3.1.4.11]
- plcb4a (122553085): 1-phosphatidylinositol 4,5-bisphosphate phosphodiesterase beta-4 isoform X1 [K05858; EC 3.1.4.11]
- 122553204: microtubule-associated proteins 1A/1B light chain 3C-like [K10435]
- 122553510: heat shock protein HSP 90-alpha [K04079]
- traf3 (122553534): TNF receptor-associated factor 3 isoform X1 [K03174]
- nfkbiab (122553671): nuclear factor of kappa light polypeptide gene enhancer in B-cells inhibitor, alpha b [K04734]
- 122553871: 1-phosphatidylinositol 4,5-bisphosphate phosphodiesterase beta-2-like isoform X1 [K05858; EC 3.1.4.11]
- 122554156: serine/threonine-protein kinase N2-like isoform X1 [K23691; EC 2.7.11.13]
- jun (122554377): transcription factor AP-1 [K04448]
- jak1 (122554426): tyrosine-protein kinase JAK1 [K11217; EC 2.7.10.2]
- nek7 (122554551): serine/threonine-protein kinase Nek7 [K20876; EC 2.7.11.34]
- 122554620: ribonuclease L [K01165]
- tab3 (122555075): TGF-beta-activated kinase 1 and MAP3K7-binding protein 3 isoform X1 [K12793]
- cybb (122555117): cytochrome b-245 heavy chain [K21421; EC 1.-.-.-]
- casr (122555215): extracellular calcium-sensing receptor [K04612]
- atg16l1 (122555764): autophagy-related protein 16-1-like isoform X1 [K17890]
- 122555765: uncharacterized protein LOC122555765 isoform X1 [K17890]
- 122555799: interleukin 8 [K10030]
- 122555808: interleukin 8 [K10030]
- 122555815: interleukin 8 [K10030]
- 122555821: interleukin 8 [K10030]
- 122555938: mitofusin 1 [K21356; EC 3.6.5.-]
- vdac1 (122556581): voltage-dependent anion-selective channel protein 1 [K05862]
- 122556642: mitogen-activated protein kinase 9 isoform X1 [K04440; EC 2.7.11.24]
- 122556673: nuclear factor NF-kappa-B p105 subunit-like isoform X1 [K02580]
- sting1 (122556674): stimulator of interferon genes protein isoform X1 [K12654]
- 122556917: interleukin 8 [K10030]
- brcc3 (122557179): lys-63-specific deubiquitinase BRCC36 [K11864; EC 3.4.19.-]
- xiap (122557310): E3 ubiquitin-protein ligase XIAP-like isoform X1 [K04725; EC 2.3.2.27]
- 122557923: erbb2-interacting protein [K12796]
- traf6 (122557956): TNF receptor-associated factor 6 [K03175; EC 2.3.2.27]
- gabarapl2 (122558301): gamma-aminobutyric acid receptor-associated protein-like 2 [K08341]
- cyba (122558322): cytochrome b-245 light chain [K08009]
- nod2 (122558416): nucleotide-binding oligomerization domain-containing protein 2 isoform X1 [K10165]
- 122558728: microtubule-associated proteins 1A/1B light chain 3B-like [K10435]
- 122558846: transforming protein RhoA isoform X1 [K04513]
- zgc:171775 (122558886): STKc_p38 domain-containing protein [K04441; EC 2.7.11.24]
- itpr1b (122559178): inositol 1,4,5-trisphosphate receptor type 1 [K04958]
- nampt2 (122559257): LOW QUALITY PROTEIN: nicotinamide phosphoribosyltransferase 2 [K03462; EC 2.4.2.12]
- nampt1 (122559519): nicotinamide phosphoribosyltransferase [K03462; EC 2.4.2.12]
- dnm1l (122559569): dynamin-1-like protein isoform X1 [K17065; EC 3.6.5.5]
- irak4 (122559701): interleukin-1 receptor-associated kinase 4 isoform X1 [K04733; EC 2.7.11.1]
- tbk1 (122559844): serine/threonine-protein kinase TBK1 [K05410; EC 2.7.11.10]
- rbck1 (122559969): ranBP-type and C3HC4-type zinc finger-containing protein 1 [K10630; EC 2.3.2.31]
- bcl2l1 (122559982): apoptosis regulator R11-like isoform X1 [K04570]
- 122560259: microtubule-associated proteins 1A/1B light chain 3A isoform X1 [K10435]
- 122561369: protein kinase C delta type-like [K06068; EC 2.7.11.13]
- itpr2 (122561564): inositol 1,4,5-trisphosphate receptor type 2 isoform X1 [K04959]
- 122561715: mitogen-activated protein kinase 12-like [K04441; EC 2.7.11.24]
- mapk11 (122561716): mitogen-activated protein kinase 11 isoform X1 [K04441; EC 2.7.11.24]
- mapk1 (122562831): mitogen-activated protein kinase 1 [K04371; EC 2.7.11.24]
- 122562920: serine/threonine-protein kinase TBK1-like [K05410; EC 2.7.11.10]
- 122562929: thioredoxin-like isoform X1 [K03671]
- 122562945: thioredoxin-like [K03671]
- 122563201: mitogen-activated protein kinase 13-like [K04441; EC 2.7.11.24]
- 122563202: mitogen-activated protein kinase 14 isoform X1 [K04441; EC 2.7.11.24]
- itpr3 (122563221): inositol 1,4,5-trisphosphate receptor type 3 isoform X1 [K04960]
- ywhae1 (122563877): tyrosine 3-monooxygenase/tryptophan 5-monooxygenase activation protein, epsilon polypeptide 1 isoform X1 [K06630]
- caspa (122564102): caspase-1-like isoform X1 [K01370; EC 3.4.22.36]
- dhx33 (122564186): ATP-dependent RNA helicase DHX33 [K17820; EC 5.6.2.6]
- 122564311: tumor necrosis factor alpha-induced protein 3-like [K11859; EC 3.4.19.12]
- 122564432: nucleotide-binding oligomerization domain-containing protein 1 [K08727]
- 122564434: nucleotide-binding oligomerization domain-containing protein 1 [K08727]
- nod1 (122564435): nucleotide-binding oligomerization domain-containing protein 1 isoform X1 [K08727]
- ripk1l (122564495): receptor-interacting serine/threonine-protein kinase 1 isoform X1 [K02861; EC 2.7.11.1]
- traf2b (122564593): TNF receptor-associated factor 2-like [K03173; EC 2.3.2.27]
- ticam1 (122565199): TIR domain-containing adapter molecule 1 [K05842]

[Compounds on the reference map, across all species]
ATP; Calcium cation; L-Homocysteine; Potassium cation; Nitric oxide; D-myo-Inositol 1,4,5-trisphosphate

This pathway is NOD-like receptor signaling pathway - Chiloscyllium plagiosum (whitespotted bambooshark).
KEGG pathway cpla04621
Class: Organismal Systems > Immune system

Specific families of pattern recognition receptors are responsible for detecting various pathogens and generating innate immune responses. The intracellular NOD-like receptor (NLR) family contains more than 20 members in mammals and plays a pivotal role in the recognition of intracellular ligands. NOD1 and NOD2, two prototypic NLRs, sense the cytosolic presence of the bacterial peptidoglycan fragments that escaped from endosomal compartments, driving the activation of NF-{kappa}B and MAPK, cytokine production and apoptosis. On the other hand, a different set of NLRs induces caspase-1 activation through the assembly of multiprotein complexes called inflammasomes. The activated of caspase-1 regulates maturation of the pro-inflammatory cytokines IL-1B, IL-18 and drives pyroptosis.

[Related pathways]
- MAPK signaling pathway; Autophagy - animal; Toll-like receptor signaling pathway
